daphnetin modification

Organism: Corchorus capsularis
Source: CcapsularisCyc enzyme list, placed on PMN pathways by enzyme name (computationally predicted pathway/genome database)

Reactions in order:
1. daphnetin + D-glucopyranose => daphnetin-8-glucoside + H2O (EC 2.4.1.-; RXN-13454)
   no enzyme is linked to this step in the database
2. UDP-α-D-glucose + daphnetin => UDP + 4-O- β -D-glucosyl-daphnetin + H+ (EC 2.4.1.126; RXN-13450)
   no enzyme is linked to this step in the database
3. S-adenosyl-L-methionine + daphnetin => S-adenosyl-L-homocysteine + 7-hydroxy-8-methoxycoumarin + H+ (EC 2.1.1.-; RXN-13448)
   no enzyme is linked to this step in the database
4. UDP-α-D-glucose + daphnetin => UDP + 3-O-β-D-glucosyl-daphnetin + H+ (EC 2.4.1.91; RXN-13452)
   enzyme: daphnetin 3-O-glucosyltransferase, encoded by CCACVL1_10736

Genes (1): CCACVL1_10736

Identifier: PWY-7055
Pathway class: Coumarins Biosynthesis
Linked pathways: daphnetin -> daphnin interconversion
Expected taxonomic range: Spermatophyta
Expected taxonomic range: Spermatophyta
References: PMID 18487633, 12480941, 10403826

Summary (from the reference record of this pathway):
Simple hydroxylated and methoxylated coumarins are widely distributed in plants as well as in microorganisms and animals. Contrary to that the more complex coumarins (e.g. bicoumarins) are often highly specific for certain plant families with only limited knowledge about their metabolic scope or physiological functions. Among the estimated 1000 natural occurring coumarins so far only a minority could be linked to metabolic activities in plants such as growth and development processes, or acting as peroxyl radical scavengers [PMID 12480941] and defense agents. Daphnetin (7,8-dihydroxycoumarin), the aglycone of daphnin, has been first isolated and characterized in Hydrangea macrophylla and later on shown to be present in other plant families as well (e.g. ). Daphnetin has been reported to undergo a variety of metabolic modifications. Besides position specific glycosylation in ring position 3 ([PMID 18487633]), 4 (), 7 () and 8 ( () daphnetin was also the exclusive substrate for a O-methyltransferase forming 7-hydroxy-8-methoxycoumarin (hydrangetin) ([PMID 12480941]). Interestingly, daphnetin had also been reported as a protein kinase inhibitor ([PMID 10403826]). The fact that its methoxylation modulated the kinase inhibition and as a result influenced cold acclimation and photosystem II excitation pressure in rye ([PMID 12480941]) has been discussed as a hormone-like signaling event () which has not been reported for coumarins before.
